Nicotinate and nicotinamide metabolism - Pyricularia oryzae
KEGG pathway mgr00760
Organism: Pyricularia oryzae (Eukaryotes > Fungi > Ascomycetes > Sordariomycetes)
Derived from the reference map by orthology, which does not show that the pathway is active here.
Class: Metabolism > Metabolism of cofactors and vitamins

## NAD biosynthesis, aspartate => quinolinate => NAD (module M00115, partly present)
1) L-Aspartate => Iminoaspartate. Reaction R00481 or R07410 or R07407. No gene is listed for this step.
2) Iminoaspartate => Quinolinate. Reaction R04292. No gene is listed for this step.
3) Quinolinate => Nicotinate D-ribonucleotide. Nicotinate D-ribonucleotide + Diphosphate + CO2 <=> Quinolinate + 5-Phospho-alpha-D-ribose 1-diphosphate (R03348, EC 2.4.2.19). Catalysed by nicotinate-nucleotide pyrophosphorylase (carboxylating): MGG_03028.
4) Nicotinate D-ribonucleotide <=> Deamino-NAD+. ATP + Nicotinate D-ribonucleotide <=> Diphosphate + Deamino-NAD+ (R03005, EC 2.7.7.1, 2.7.7.18). Catalysed by nicotinamide mononucleotide adenylyltransferase: MGG_01290; nicotinamide-nucleotide adenylyltransferase: MGG_06214.
5) Deamino-NAD+ => NAD+. ATP + Deamino-NAD+ + L-Glutamine + H2O <=> AMP + Diphosphate + NAD+ + L-Glutamate (R00257, EC 6.3.5.1). Catalysed by NAD+ synthase (glutamine-hydrolysing): MGG_14907.

## Further reactions
Succinate semialdehyde => Succinate. Succinate semialdehyde + NAD+ + H2O <=> Succinate + NADH + H+ (R00713, EC 1.2.1.16). Catalysed by succinate-semialdehyde dehydrogenase / glutarate-semialdehyde dehydrogenase: MGG_01230.
Succinate semialdehyde => Succinate. Succinate semialdehyde + NADP+ + H2O <=> Succinate + NADPH + H+ (R00714, EC 1.2.1.16, 1.2.1.79). Catalysed by succinate-semialdehyde dehydrogenase / glutarate-semialdehyde dehydrogenase: MGG_01230.
Nicotinate D-ribonucleotide <=> Nicotinate. Nicotinate D-ribonucleotide + Diphosphate + ADP + Orthophosphate <=> Nicotinate + 5-Phospho-alpha-D-ribose 1-diphosphate + ATP + H2O + H+ (R01724, EC 6.3.4.21). Catalysed by nicotinate phosphoribosyltransferase: MGG_13497.
Nicotinate D-ribonucleotide => Nicotinate D-ribonucleoside. Nicotinate D-ribonucleotide + H2O <=> Nicotinate D-ribonucleoside + Orthophosphate (R03346, EC 3.1.3.-). Catalysed by IMP and pyridine-specific 5'-nucleotidase: MGG_02955; pyrimidine and pyridine-specific 5'-nucleotidase: MGG_01783.
Nicotinate D-ribonucleoside => Nicotinate D-ribonucleotide. Nicotinate D-ribonucleotide + ADP <=> Nicotinate D-ribonucleoside + ATP (R03347, EC 2.7.1.173). Catalysed by nicotinamide/nicotinate riboside kinase: MGG_01098.
Nicotinate D-ribonucleoside => Nicotinate. Nicotinate D-ribonucleoside + H2O <=> Nicotinate + D-Ribose (R10046, EC 3.2.2.3). Catalysed by uridine nucleosidase: MGG_05660.
Deamino-NAD+ => Nicotinate D-ribonucleotide. Deamino-NAD+ + H2O <=> AMP + Nicotinate D-ribonucleotide (R03004, EC 3.6.1.22). Catalysed by NAD+ diphosphatase: MGG_04697.
NAD+ => Nicotinamide D-ribonucleotide. NAD+ + H2O <=> AMP + Nicotinamide D-ribonucleotide (R00103, EC 3.6.1.22). Catalysed by NAD+ diphosphatase: MGG_04697.
Nicotinamide D-ribonucleotide <=> NAD+. ATP + Nicotinamide D-ribonucleotide <=> Diphosphate + NAD+ (R00137, EC 2.7.7.1, 2.7.7.18). Catalysed by nicotinamide mononucleotide adenylyltransferase: MGG_01290; nicotinamide-nucleotide adenylyltransferase: MGG_06214.
NAD+ => NADP+. ATP + NAD+ <=> ADP + NADP+ (R00104, EC 2.7.1.23). Catalysed by NAD+ kinase: MGG_08159, MGG_16299.
NAD+ => Nicotinamide. NAD+ + Histone N6-acetyl-L-lysine + H2O <=> Nicotinamide + Histone-L-lysine + O-Acetyl-ADP-ribose + H+ (R10633, EC 2.3.1.286). Catalysed by NAD-dependent protein deacetylase SIR2: MGG_02488, MGG_04588, MGG_17827; NAD-dependent protein deacetylase/lipoamidase sirtuin 4: MGG_06246; NAD-dependent protein deacetylase sirtuin 5: MGG_06770, MGG_15048.
NAD+ => Nicotinamide. NAD+ + Protein N6-acetyl-L-lysine + H2O <=> Nicotinamide + Protein lysine + O-Acetyl-ADP-ribose + H+ (R10634, EC 2.3.1.286). Catalysed by NAD-dependent protein deacetylase SIR2: MGG_02488, MGG_04588, MGG_17827; NAD-dependent protein deacetylase/lipoamidase sirtuin 4: MGG_06246; NAD-dependent protein deacetylase sirtuin 5: MGG_06770, MGG_15048.
NAD+ <=> NADP+. NADPH + NAD+ + H+ <=> NADP+ + NADH + H+ (R13176, EC 7.1.1.1). Catalysed by proton-translocating NAD(P)+ transhydrogenase: MGG_07539.
Nicotinamide D-ribonucleotide => Nicotinamide-beta-riboside. Nicotinamide D-ribonucleotide + H2O <=> Nicotinamide-beta-riboside + Orthophosphate (R02323, EC 3.1.3.-). Catalysed by IMP and pyridine-specific 5'-nucleotidase: MGG_02955; pyrimidine and pyridine-specific 5'-nucleotidase: MGG_01783.
Nicotinamide-beta-riboside => Nicotinamide. Nicotinamide-beta-riboside + H2O <=> Nicotinamide + D-Ribose (R01273, EC 3.2.2.3). Catalysed by uridine nucleosidase: MGG_05660.
Nicotinamide-beta-riboside => Nicotinamide D-ribonucleotide. ATP + Nicotinamide-beta-riboside <=> ADP + Nicotinamide D-ribonucleotide (R02324, EC 2.7.1.22). Catalysed by nicotinamide/nicotinate riboside kinase: MGG_01098.

## Compounds on the reference map, across all species
NAD+; NADP+; Pyruvate; Succinate; L-Aspartate; Glycerone phosphate; Fumarate; Nicotinamide; Propanoate; Succinate semialdehyde; Nicotinate; 4-Aminobutanoate; Nicotinamide D-ribonucleotide; Nicotine; Deamino-NAD+; 2,3-Dimethylmaleate; 6-Hydroxynicotinate; (S)-6-Hydroxynicotine; 2,5-Dihydroxypyridine; Nicotinate D-ribonucleotide; 6-Hydroxypseudooxynicotine; Maleic acid; Maleamate; Methylitaconate; 1-Methylnicotinamide; 2-Methyleneglutarate; (R)-6-Hydroxynicotine; 2,6-Dihydroxypyridine; Nicotinamide-beta-riboside; 2,3,6-Trihydroxypyridine; (2R,3S)-2,3-Dimethylmalate; Quinolinate; 6-Oxo-1,4,5,6-tetrahydronicotinate; Nicotinurate; Iminoaspartate; Nicotinate D-ribonucleoside; N1-Methyl-2-pyridone-5-carboxamide; N1-Methyl-4-pyridone-5-carboxamide; 1-Methylpyrrolinium; 2,6-Dihydroxynicotinate; 2,6-Dihydroxypseudooxynicotine; 4-Methylaminobutyrate; 2,6-Dihydroxy-N-methylmyosmine; Blue pigment; 2-Formylglutarate; (R)-Nicotine; (S)-2-(Hydroxymethyl)glutarate; N-Formylmaleamic acid; 4-Oxo-1-(3-pyridyl)-1-butanone; 3-Succinoylpyridine; 6-Hydroxy-3-succinoylpyridine; Pseudooxynicotine; 3,3'-Bipyridine-2,2',5,5',6,6'-hexol; 5-(N-Methyl-4,5-dihydro-1H-pyrrol-2-yl)pyridin-2-ol; N-Methylmyosmine

## Modules complete in this genome
NAD biosynthesis, tryptophan => quinolinate => NAD (M00912)

## Related pathways
Citrate cycle (TCA cycle); Alanine, aspartate and glutamate metabolism; Tryptophan metabolism; Pyruvate metabolism; C5-Branched dibasic acid metabolism
